L-tryptophan biosynthesis in Paractinoplanes abujensis

Class: Amino-acid biosynthesis. Proteins placed by automatic annotation (unreviewed entries).

Sub-pathway: L-tryptophan from chorismate
Step 1 of 5: anthranilate synthase (EC 4.1.3.27). Genes: trpE (BKA14_004408, A0A7W7CT51)
  chorismate + L-glutamine = anthranilate + pyruvate + L-glutamate + H(+) [RHEA:21732]
Step 2 of 5: anthranilate phosphoribosyltransferase (EC 2.4.2.18). Genes: trpD (BKA14_004558, A0A7W7CTI0)
  N-(5-phospho-beta-D-ribosyl)anthranilate + diphosphate = 5-phospho-alpha-D-ribose 1-diphosphate + anthranilate [RHEA:11768]
Step 4 of 5: indole-3-glycerol-phosphate synthase (EC 4.1.1.48). Genes: trpC (BKA14_004405, A0A7W7CT64)
  1-(2-carboxyphenylamino)-1-deoxy-D-ribulose 5-phosphate + H(+) = (1S,2R)-1-C-(indol-3-yl)glycerol 3-phosphate + CO2 + H2O [RHEA:23476]
Step 5 of 5: tryptophan synthase (EC 4.2.1.20). Genes: trpA (BKA14_000516, A0A7W7FXW8), trpB (BKA14_000515, A0A7W7FZB8), trpB (BKA14_001658, A0A7W7G0T3), trpA (BKA14_004403, A0A7W7G3I3), trpB (BKA14_004404, A0A7W7G4V2)
  (1S,2R)-1-C-(indol-3-yl)glycerol 3-phosphate + L-serine = D-glyceraldehyde 3-phosphate + L-tryptophan + H2O [RHEA:10532]
